Propanoate degradation in Bathymodiolus thermophilus thioautotrophic gill symbiont

Class: Organic acid metabolism. Proteins placed by automatic annotation (unreviewed entries).

Member: aconitate hydratase (EC 4.2.1.3); 2-methylisocitrate dehydratase (EC 4.2.1.99). Genes: THERMOS_909 (A0A8H8XBU0)
  citrate = D-threo-isocitrate [RHEA:10336]
  (2S,3R)-3-hydroxybutane-1,2,3-tricarboxylate = 2-methyl-cis-aconitate + H2O [RHEA:17941]
